One subsystem of EMBL GEMs Alkaliphilus metalliredigens QYMF, a genome-scale metabolic model of Alkaliphilus metalliredigens QYMF: 9 reactions and 7 genes.
The model file names no subsystems; reactions are grouped by the subsystem or pathway that their identifiers have in BiGG, VMH, KEGG or MetaCyc, so a group may be only a fragment of its pathway.

1. 3  nucleotidase  3  AMP, EC 3.1.3.6
   H2O + 3'-AMP => Adenosine + Phosphate  (cytosol)
   Genes: WP_011971677.1

2. 3  nucleotidase  3  UMP, EC 3.1.3.6
   H2O + 3'-UMP => Phosphate + Uridine  (cytosol)
   Genes: WP_011971677.1

3. 3  nucleotidase  3  cMP, EC 3.1.3.6
   H2O + 3'-cmp => Cytidine + Phosphate  (cytosol)
   Genes: WP_011971677.1

4. 3  nucleotidase  guanosine 3  phosphate, EC 3.1.3.6
   H2O + 3'-GMP => Guanosine + Phosphate  (cytosol)
   Genes: WP_011971677.1

5. Deoxycytidine kinase, EC 2.7.1.145, 2.7.1.213, 2.7.1.74
   ATP + Deoxycytidine => ADP + DCMP + H+  (cytosol)
   Genes: WP_012065109.1

6. Deoxyinosine kinase
   ATP + Deoxyinosine => ADP + DIMP  (cytosol)
   Genes: WP_012065108.1

7. Phosphoribosylformylglycinamidine synthase, EC 6.3.5.3
   ATP + N2-Formyl-N1-(5-phospho-D-ribosyl)glycinamide + L-Glutamine + H2O => ADP + 2-(Formamido)-N1-(5-phospho-D-ribosyl)acetamidine + L-Glutamate + 2 H+ + Phosphate  (cytosol)
   Genes: WP_012062182.1 and WP_012062183.1 and WP_041720353.1

8. Phosphoribosylaminoimidazole synthetase, EC 6.3.3.1
   ATP + 2-(Formamido)-N1-(5-phospho-D-ribosyl)acetamidine => ADP + 5-amino-1-(5-phospho-D-ribosyl)imidazole + H+ + Phosphate  (cytosol)
   Genes: WP_041721389.1

9. Uricase, EC 1.7.3.3
   2 H2O + O2 + Urate => Allantoin + CO2 + Hydrogen peroxide  (cytosol)

Genes: WP_011971677.1, WP_012065109.1, WP_012065108.1, WP_041721389.1, WP_012062182.1, WP_012062183.1, WP_041720353.1

Subsystem: Nucleotides and nucleic acids